Organism: Pelobium manganitolerans. Proteins placed by automatic annotation (unreviewed entries).

Other members. Genes: BCY91_17160 (A0A419S6C1)

Pathway: xylan degradation (glycan degradation) in Pelobium manganitolerans.
